A KEGG organism pathway
Organism: Silurus meridionalis (southern catfish) (Eukaryotes > Animals > Fishes > Siluriformes)
The steps and any description are KEGG's general ones. This genome's genes are matched to them by orthology.

Reactions
Thiamin monophosphate => Thiamine. Thiamin monophosphate + H2O <=> Thiamine + Orthophosphate (R02135, EC 3.1.3.1, 3.1.3.2). Catalysed by alkaline phosphatase: alpi.1 (124391687), alpi.2 (124391688), alp3 (124394713), alpl (124402270); low molecular weight phosphotyrosine protein phosphatase: acp1 (124399294).
Thiamine => Thiamin diphosphate. ATP + Thiamine <=> AMP + Thiamin diphosphate (R00619, EC 2.7.6.2). Catalysed by thiamine pyrophosphokinase: tpk1 (124375402).
Thiamin diphosphate => Thiamin monophosphate. Thiamin diphosphate + H2O <=> Thiamin monophosphate + Orthophosphate (R00615, EC 3.6.1.15). Catalysed by nucleoside-triphosphatase: ntpcr (124400038).
Thiamin triphosphate => Thiamin diphosphate. Thiamin triphosphate + H2O <=> Thiamin diphosphate + Orthophosphate (R00618, EC 3.6.1.28). Catalysed by thiamine-triphosphatase: thtpa (124375396).
Thiamin diphosphate => Thiamin triphosphate. Thiamin diphosphate + ADP <=> Thiamin triphosphate + AMP (R11319, EC 2.7.4.3). Catalysed by adenylate kinase: ak2 (124376447), ak7a (124377129), ak1 (124378966), ak8 (124380583), ak5l (124380682), ak5 (124387722), ak4 (124389935), ak7b (124390128), 124390245.
[Enzyme]-cysteine + L-Cysteine => [Enzyme]-S-sulfanylcysteine. [Enzyme]-cysteine + L-Cysteine <=> [Enzyme]-S-sulfanylcysteine + L-Alanine (R07460, EC 2.8.1.7). Catalysed by cysteine desulfurase: nfs1 (124402524).

The pathway described above: Thiamine metabolism - Silurus meridionalis (southern catfish)
KEGG pathway smeo00730
Class: Metabolism > Metabolism of cofactors and vitamins
